Siroheme biosynthesis in Nitrosarchaeum koreense MY1

Class: Porphyrin-containing compound metabolism. Proteins placed by automatic annotation (unreviewed entries).

Sub-pathway: sirohydrochlorin from precorrin-2
Step 1 of 1: precorrin-2 dehydrogenase (EC 1.3.1.76). Genes: MY1_0478 (F9CVE3)
  precorrin-2 + NAD(+) = sirohydrochlorin + NADH + 2 H(+) [RHEA:15613]
